Clusters of the STRING functional association network
Organism: Vibrio vulnificus
Each line gives the genes, then the name.

AIL69486.1, AIL69487.1, AIL69488.1, AIL69489.1, AIL69490.1, AIL72090.1, AIL72091.1, AIL72092.1, AIL72093.1, AIL72094.1, AIL72095.1, AIL72096.1, AIL72097.1, AIL72098.1, AIL72785.1, AIL72786.1, AIL72787.1 -> Mixed, incl. ABC transporter, lipoprotein release, LolD-like, and MacB-like periplasmic core domain
AIL72092.1, AIL72093.1, AIL72094.1, AIL72095.1, AIL72096.1, AIL72097.1, AIL72098.1 -> Mixed, incl. Histidine kinase, and LytTr DNA-binding domain
AIL69486.1, AIL69487.1, AIL69488.1, AIL69489.1, AIL69490.1 -> Mixed, incl. ABC transporter, lipoprotein release, LolD-like, and MacB-like periplasmic core domain
AIL69187.1, rhtB, AIL69190.1, AIL69191.1, AIL69193.1, AIL69194.1, AIL70431.1, AIL70433.1, AIL70434.1, AIL70435.1, nhaA, AIL70535.1, AIL70831.1, AIL71445.1, AIL72116.1, AIL72117.1, AIL73327.1, AIL73328.1 -> Mixed, incl. Cof family, and HTH ArsR-type DNA-binding domain
AIL69187.1, rhtB, AIL69190.1, AIL69191.1, AIL69193.1, AIL69194.1, AIL70431.1, AIL70433.1, AIL70434.1, AIL70435.1, nhaA, AIL70535.1, AIL70831.1 -> Mixed, incl. Cof family, and HDOD domain
AIL69190.1, AIL69191.1, AIL69193.1, AIL69194.1, AIL70831.1 -> HDOD domain, and Protein tyrosine phosphatase activity
rhtB, AIL70431.1, AIL70433.1, AIL70434.1, AIL70435.1, nhaA -> Mixed, incl. Homoserine transport, and Carotenoid metabolic process
AIL71445.1, AIL72116.1, AIL72117.1, AIL73327.1, AIL73328.1 -> Mixed, incl. Citrate transporter-like domain, and HTH ArsR-type DNA-binding domain
AIL69110.1, AIL69164.1, AIL69183.1, AIL69279.1, AIL69560.1, AIL69679.1, AIL69814.1, AIL69916.1, AIL70152.1, AIL70239.1, AIL70418.1, AIL70538.1, AIL70822.1, AIL70870.1, AIL70877.1, AIL70903.1, AIL70909.1, AIL70913.1, AIL70932.1, AIL70981.1, AIL70982.1, AIL70984.1, AIL71027.1, AIL71140.1, AIL71174.1, AIL71484.1, AIL71489.1, AIL71611.1, AIL71750.1, AIL71760.1, AIL72126.1, AIL72127.1, AIL72173.1, AIL72177.1, AIL72293.1, AIL72335.1, AIL72376.1, AIL72422.1, AIL72500.1, AIL72504.1, AIL72705.1, AIL72764.1, AIL72784.1, AIL72816.1, AIL72826.1, AIL72878.1, AIL73005.1, AIL73064.1, AIL73099.1, AIL73124.1, AIL73252.1, AIL73262.1, AIL73307.1, AIL73388.1, AIL73441.1, AIL73474.1, AIL73581.1 -> Nucleotide cyclase, and Putative diguanylate phosphodiesterase
AIL69110.1, AIL69164.1, AIL69183.1, AIL69279.1, AIL69560.1, AIL69679.1, AIL69814.1, AIL69916.1, AIL70152.1, AIL70239.1, AIL70418.1, AIL70538.1, AIL70822.1, AIL70870.1, AIL70903.1, AIL70909.1, AIL70913.1, AIL70932.1, AIL70981.1, AIL70982.1, AIL70984.1, AIL71027.1, AIL71140.1, AIL71484.1, AIL71489.1, AIL71611.1, AIL71750.1, AIL71760.1, AIL72126.1, AIL72127.1, AIL72177.1, AIL72293.1, AIL72335.1, AIL72376.1, AIL72422.1, AIL72500.1, AIL72705.1, AIL72764.1, AIL72784.1, AIL72816.1, AIL72826.1, AIL72878.1, AIL73005.1, AIL73064.1, AIL73099.1, AIL73124.1, AIL73252.1, AIL73262.1, AIL73307.1, AIL73388.1, AIL73441.1, AIL73581.1 -> Nucleotide cyclase, and EAL domain
AIL69110.1, AIL69164.1, AIL69183.1, AIL69279.1, AIL69560.1, AIL69679.1, AIL69814.1, AIL69916.1, AIL70152.1, AIL70239.1, AIL70538.1, AIL70870.1, AIL70909.1, AIL70913.1, AIL70932.1, AIL70981.1, AIL70982.1, AIL70984.1, AIL71027.1, AIL71140.1, AIL71484.1, AIL71489.1, AIL71611.1, AIL71750.1, AIL71760.1, AIL72127.1, AIL72177.1, AIL72293.1, AIL72335.1, AIL72376.1, AIL72422.1, AIL72500.1, AIL72705.1, AIL72764.1, AIL72784.1, AIL72816.1, AIL72826.1, AIL72878.1, AIL73005.1, AIL73064.1, AIL73099.1, AIL73124.1, AIL73262.1, AIL73307.1, AIL73388.1, AIL73441.1, AIL73581.1 -> Reverse transcriptase/Diguanylate cyclase domain, and EAL domain
AIL69110.1, AIL69164.1, AIL69183.1, AIL69279.1, AIL69560.1, AIL69679.1, AIL69814.1, AIL70239.1, AIL70870.1, AIL70909.1, AIL70913.1, AIL70981.1, AIL70982.1, AIL70984.1, AIL71027.1, AIL71140.1, AIL71484.1, AIL71489.1, AIL71611.1, AIL71750.1, AIL71760.1, AIL72127.1, AIL72177.1, AIL72293.1, AIL72335.1, AIL72376.1, AIL72500.1, AIL72705.1, AIL72764.1, AIL72784.1, AIL72816.1, AIL72826.1, AIL72878.1, AIL73005.1, AIL73064.1, AIL73099.1, AIL73124.1, AIL73262.1, AIL73307.1, AIL73388.1, AIL73441.1, AIL73581.1 -> EAL domain, and Diguanylate cyclase
AIL69110.1, AIL69164.1, AIL69183.1, AIL69279.1, AIL69560.1, AIL69679.1, AIL69814.1, AIL70239.1, AIL70870.1, AIL70909.1, AIL70913.1, AIL70981.1, AIL70982.1, AIL70984.1, AIL71140.1, AIL71484.1, AIL71489.1, AIL71611.1, AIL71750.1, AIL71760.1, AIL72127.1, AIL72177.1, AIL72293.1, AIL72335.1, AIL72376.1, AIL72500.1, AIL72705.1, AIL72784.1, AIL72816.1, AIL72878.1, AIL73005.1, AIL73064.1, AIL73124.1, AIL73262.1, AIL73307.1, AIL73388.1, AIL73581.1 -> EAL domain, and Diguanylate cyclase
AIL69110.1, AIL69164.1, AIL69183.1, AIL69279.1, AIL69560.1, AIL69679.1, AIL70870.1, AIL70909.1, AIL70913.1, AIL70982.1, AIL70984.1, AIL71140.1, AIL71484.1, AIL71611.1, AIL71750.1, AIL71760.1, AIL72127.1, AIL72177.1, AIL72293.1, AIL72376.1, AIL72705.1, AIL72816.1, AIL73005.1, AIL73064.1, AIL73124.1, AIL73262.1, AIL73307.1, AIL73388.1, AIL73581.1 -> EAL domain, and Diguanylate cyclase
AIL69110.1, AIL69164.1, AIL69183.1, AIL69279.1, AIL69560.1, AIL69679.1, AIL70913.1, AIL70982.1, AIL70984.1, AIL71484.1, AIL71611.1, AIL71750.1, AIL71760.1, AIL72127.1, AIL72293.1, AIL72376.1, AIL72705.1, AIL72816.1, AIL73005.1, AIL73124.1, AIL73262.1, AIL73307.1, AIL73388.1, AIL73581.1 -> EAL domain, and PAS-associated, C-terminal
AIL69110.1, AIL69164.1, AIL69183.1, AIL69279.1, AIL69560.1, AIL69679.1, AIL70913.1, AIL70982.1, AIL70984.1, AIL71484.1, AIL71611.1, AIL71750.1, AIL72127.1, AIL72293.1, AIL72376.1, AIL72705.1, AIL73262.1, AIL73307.1 -> EAL domain, and PAS-associated, C-terminal
AIL69110.1, AIL69164.1, AIL69183.1, AIL69279.1, AIL69560.1, AIL69679.1, AIL70984.1, AIL71484.1, AIL72293.1, AIL72376.1, AIL73262.1, AIL73307.1 -> PAS-associated, C-terminal, and EAL domain
AIL69183.1, AIL69560.1, AIL72293.1, AIL72376.1, AIL73262.1, AIL73307.1 -> Mixed, incl. PAS-associated, C-terminal, and FIST N domain
AIL69110.1, AIL69164.1, AIL69279.1, AIL69679.1, AIL71484.1 -> PAS-associated, C-terminal, and CHASE domain
AIL70913.1, AIL70982.1, AIL71611.1, AIL71750.1, AIL72127.1, AIL72705.1 -> Mixed, incl. Diguanylate cyclase, GGDEF domain, and Cache 3/Cache 2 fusion domain
AIL69814.1, AIL70239.1, AIL70981.1, AIL72335.1, AIL72500.1, AIL72784.1 -> Mixed, incl. CBS domain, and Periplasmic sensor domain
AIL70877.1, AIL71174.1, AIL72173.1, AIL72504.1, AIL73474.1 -> Cyclic-guanylate-specific phosphodiesterase activity, and Cellular response to radiation
clpP, clpX, lon, clpA, clpS -> ATPase, AAA-type, core, and Ribosomal protein L7/L12, C-terminal/adaptor protein ClpS-like
AIL69231.1, ompR, envZ, AIL69680.1, AIL69682.1, AIL69766.1, phoR, AIL70105.1, AIL70106.1, dctD, aauS, AIL70171.1, AIL70422.1, AIL70423.1, AIL70424.1, AIL70593.1, AIL70648.1, AIL70927.1, AIL71021.1, AIL71054.1, AIL71093.1, AIL71187.1, AIL71188.1, AIL71199.1, AIL71378.1, AIL71524.1, AIL71907.1, cpxA, AIL71919.1, AIL72087.1, AIL72221.1, AIL72302.1, AIL72303.1, AIL72377.1, AIL72547.1, AIL72647.1, AIL72692.1, AIL72693.1, AIL72704.1, AIL72930.1, AIL72933.1, luxQ, luxP, cheY-3, AIL73225.1, AIL73226.1, AIL73376.1, AIL73384.1, AIL73385.1, AIL73423.1, AIL73429.1, AIL73430.1, AIL73434.1, AIL73435.1, AIL73564.1, AIL73565.1 -> His Kinase A (phosphoacceptor) domain, and Transcriptional regulatory protein, C terminal
AIL69231.1, ompR, envZ, AIL69680.1, AIL69682.1, AIL69766.1, phoR, AIL70105.1, AIL70106.1, AIL70171.1, AIL70593.1, AIL70648.1, AIL70927.1, AIL71021.1, AIL71054.1, AIL71093.1, AIL71187.1, AIL71188.1, AIL71199.1, AIL71378.1, AIL71524.1, AIL71907.1, cpxA, AIL71919.1, AIL72087.1, AIL72221.1, AIL72302.1, AIL72303.1, AIL72377.1, AIL72547.1, AIL72647.1, AIL72693.1, AIL72704.1, AIL72930.1, AIL72933.1, luxQ, luxP, cheY-3, AIL73225.1, AIL73226.1, AIL73376.1, AIL73384.1, AIL73385.1, AIL73423.1, AIL73434.1, AIL73435.1 -> Signal transduction histidine kinase, dimerisation/phosphoacceptor domain, and Transcriptional regulatory protein, C terminal
AIL69231.1, AIL69680.1, AIL69682.1, AIL70171.1, AIL70593.1, AIL70648.1, AIL70927.1, AIL71021.1, AIL71054.1, AIL71093.1, AIL71187.1, AIL71188.1, AIL71199.1, AIL71378.1, AIL71524.1, AIL71907.1, cpxA, AIL71919.1, AIL72087.1, AIL72221.1, AIL72302.1, AIL72303.1, AIL72377.1, AIL72547.1, AIL72647.1, AIL72693.1, AIL72704.1, AIL72930.1, AIL72933.1, luxQ, luxP, cheY-3, AIL73225.1, AIL73226.1, AIL73376.1, AIL73384.1, AIL73385.1, AIL73423.1, AIL73434.1, AIL73435.1 -> Signal transduction histidine kinase, dimerisation/phosphoacceptor domain, and Transcriptional regulatory protein, C terminal
AIL69231.1, AIL69680.1, AIL69682.1, AIL70171.1, AIL70593.1, AIL70648.1, AIL70927.1, AIL71021.1, AIL71054.1, AIL71093.1, AIL71187.1, AIL71188.1, AIL71199.1, AIL71378.1, AIL71524.1, AIL71919.1, AIL72087.1, AIL72221.1, AIL72302.1, AIL72303.1, AIL72377.1, AIL72547.1, AIL72647.1, AIL72693.1, AIL72704.1, AIL72930.1, AIL72933.1, luxQ, luxP, cheY-3, AIL73225.1, AIL73226.1, AIL73376.1, AIL73423.1 -> Signal transduction histidine kinase, dimerisation/phosphoacceptor domain, and Transcriptional regulatory protein, C terminal
AIL69231.1, AIL69680.1, AIL69682.1, AIL70171.1, AIL70593.1, AIL70648.1, AIL70927.1, AIL71054.1, AIL71093.1, AIL71187.1, AIL71378.1, AIL71524.1, AIL71919.1, AIL72087.1, AIL72221.1, AIL72377.1, AIL72547.1, AIL72647.1, AIL72693.1, AIL72704.1, AIL72930.1, AIL72933.1, luxQ, luxP, cheY-3, AIL73376.1, AIL73423.1 -> Phosphoprotein phosphatase activity, and OmpR/PhoB-type DNA-binding domain
AIL69231.1, AIL69680.1, AIL69682.1, AIL70171.1, AIL70593.1, AIL70648.1, AIL70927.1, AIL71054.1, AIL71093.1, AIL71524.1, AIL72087.1, AIL72221.1, AIL72377.1, AIL72547.1, AIL72647.1, AIL72693.1, AIL72704.1, AIL72930.1, AIL72933.1, cheY-3, AIL73376.1, AIL73423.1 -> Phosphoprotein phosphatase activity, and GAF domain
AIL69231.1, AIL69680.1, AIL69682.1, AIL70171.1, AIL70593.1, AIL70927.1, AIL71054.1, AIL71524.1, AIL72087.1, AIL72377.1, AIL72547.1, AIL72647.1, AIL72704.1, AIL72930.1, cheY-3, AIL73376.1, AIL73423.1 -> Phosphoprotein phosphatase activity, and Domain present in phytochromes and cGMP-specific phosphodiesterases.
AIL70171.1, AIL70593.1, AIL71054.1, AIL71524.1, AIL72377.1, AIL72547.1, AIL72647.1, AIL72704.1, AIL72930.1, cheY-3, AIL73376.1, AIL73423.1 -> Phosphoprotein phosphatase activity, and Domain present in phytochromes and cGMP-specific phosphodiesterases.
AIL71524.1, AIL72377.1, AIL72704.1, AIL72930.1, AIL73376.1, AIL73423.1 -> Cell surface receptor signaling pathway, and PAS fold
dctD, aauS, AIL73429.1, AIL73430.1, AIL73564.1, AIL73565.1 -> Mixed, incl. Signal transduction histidine kinase, DctB (C4-dicarboxylate transport system regulator), and Sigma-54 interaction domain
AIL70241.1, AIL70515.1, AIL70950.1, AIL70951.1, AIL71610.1, AIL71752.1, AIL72373.1, AIL72375.1, AIL72431.1, AIL72432.1, AIL73060.1, AIL73061.1, narP, narQ -> Helix_turn_helix, Lux Regulon, and Signal transduction histidine kinase, subgroup 3, dimerisation and phosphoacceptor domain
AIL70515.1, AIL72373.1, AIL72375.1, AIL72431.1, AIL73060.1, AIL73061.1 -> Helix_turn_helix, Lux Regulon
AIL70950.1, AIL70951.1, AIL71752.1, narP, narQ -> Histidine kinase, and Helix_turn_helix, Lux Regulon
AIL70005.1, AIL70006.1, ftsH, AIL71868.1, AIL71869.1 -> Prohibitin homologues, and ATP-dependent peptidase activity
AIL69375.1, cheV, cheR, AIL70022.1, AIL70103.1, AIL70156.1, AIL70299.1, AIL70403.1, AIL70512.1, AIL70702.1, AIL70706.1, AIL70835.1, AIL70935.1, AIL71001.1, AIL71121.1, AIL71132.1, AIL71161.1, AIL71172.1, AIL71238.1, cheW, cheB, cheA, cheZ, cheY-2, AIL71671.1, AIL71930.1, AIL72099.1, AIL72171.1, AIL72416.1, AIL72417.1, AIL72429.1, AIL72477.1, AIL72638.1, AIL72642.1, AIL72780.1, AIL72892.1, AIL72912.1, AIL72926.1, AIL72931.1, AIL72932.1, AIL72954.1, AIL72955.1, AIL73027.1, AIL73075.1, AIL73100.1, cheC, AIL73265.1, mcp, cheB-2, cheD, cheR-2, mcp-2, cheW-2, AIL73599.1, cheA-2, cheY-4 -> Bacterial chemotaxis
AIL69375.1, cheV, cheR, AIL70022.1, AIL70103.1, AIL70156.1, AIL70299.1, AIL70403.1, AIL70512.1, AIL70702.1, AIL70706.1, AIL70835.1, AIL70935.1, AIL71001.1, AIL71121.1, AIL71132.1, AIL71161.1, AIL71172.1, AIL71238.1, cheW, cheB, cheA, cheZ, cheY-2, AIL71671.1, AIL72099.1, AIL72416.1, AIL72417.1, AIL72429.1, AIL72477.1, AIL72638.1, AIL72642.1, AIL72780.1, AIL72912.1, AIL72926.1, AIL72931.1, AIL72932.1, AIL73027.1, AIL73075.1, AIL73100.1, cheC, AIL73265.1, mcp, cheB-2, cheD, cheR-2, mcp-2, cheW-2, AIL73599.1, cheA-2, cheY-4 -> Bacterial chemotaxis
AIL69375.1, cheV, cheR, AIL70022.1, AIL70103.1, AIL70156.1, AIL70299.1, AIL70403.1, AIL70702.1, AIL70706.1, AIL70835.1, AIL70935.1, AIL71001.1, AIL71132.1, AIL71161.1, AIL71172.1, AIL71238.1, cheW, cheB, cheA, cheZ, cheY-2, AIL72416.1, AIL72417.1, AIL72429.1, AIL72477.1, AIL72638.1, AIL72642.1, AIL72780.1, AIL72912.1, AIL72926.1, AIL72931.1, AIL72932.1, AIL73027.1, AIL73075.1, AIL73100.1, cheC, mcp, cheB-2, cheD, cheR-2, mcp-2, cheW-2, AIL73599.1, cheA-2, cheY-4 -> Bacterial chemotaxis
